Pathway: Cationic antimicrobial peptide (CAMP) resistance - Staphylococcus schleiferi 2317-03
KEGG pathway sscz01503
Organism: Staphylococcus schleiferi 2317-03 (Prokaryotes > Bacteria > Bacilli > Staphylococcus)
Derived from the reference map by orthology, which does not show that the pathway is active here.
Class: Human Diseases > Drug resistance: antimicrobial

Cationic antimicrobial peptides (CAMPs) play an important role in host defense against microbial infection and are key components of the innate immune response. These are found among all classes of life ranging from prokaryotes to humans. In addition to the natural peptides, thousands of synthetic variants have been produced. CAMPs weaken the integrity of the bacterial inner and outer membranes and subsequently kill bacterial cells. On the other hand, bacteria have developed a number of mechanisms against CAMPs. These resistance mechanisms include decreased affinity to CAMPs by substitution of anionic cell surface constituents with cationic molecules; biosynthesis and crosslinking of cell envelope components; external trapping mechanisms that bind or neutralize the CAMPs by direct secretion of proteins, or the release of CAMPs binding molecules from the host cell surface; membrane efflux pumps; and production of peptidases.

## Interactions and regulation (reference wiring, genes placed by orthology)
- Key: -> activation, -| inhibition, => induced expression, =| repressed expression, --- binding, -+- dissociation, ..> indirect effect, -/- lost interaction, ... state change.
- Polymyxin B (INN) -> RN70_10745 [graS]
- RN70_10745 [graS] -> RN70_10750 [graR]
- RN70_10750 [graR] => RN70_09140 [dltA]; RN70_09145 [dltB]; RN70_09150 [dltC]; RN70_09155 [dltD]; RN70_07295 [mprF]
- RN70_09155 [dltD] --- RN70_09145 [dltB]
- RN70_02240 [aur] -| LL-37
- RN70_09150 [dltC] --- D-Alanine

## Genes
- RN70_05795: cell wall amidase [K01448; EC 3.5.1.28]
- RN70_05375: serine protease [K04771; EC 3.4.21.107]
- RN70_09165: serine protease [K04771; EC 3.4.21.107]
- RN70_10745: histidine kinase [K19077; EC 2.7.13.3]
- RN70_10750: response regulator GraR [K19078]
- RN70_09140: alanine-phosphoribitol ligase [K03367; EC 6.1.1.13]
- RN70_09145: D-alanine transfer protein DltB [K03739]
- RN70_09150: alanine-phosphoribitol ligase [K14188; EC 6.1.1.13]
- RN70_09155: DltD [K03740]
- RN70_07295: phosphatidylglycerol lysyltransferase [K14205; EC 2.3.2.3]
- RN70_02240: aureolysin [K01401; EC 3.4.24.29]

## Modules complete in this genome
- Cationic antimicrobial peptide (CAMP) resistance, dltABCD operon (M00725)
- Cationic antimicrobial peptide (CAMP) resistance, lysyl-phosphatidylglycerol (L-PG) synthase MprF (M00726)
